Selenocysteinyl-tRNA(Sec) biosynthesis in Taenia asiatica

Class: Aminoacyl-tRNA biosynthesis. Proteins placed by automatic annotation (unreviewed entries).

Sub-pathway: selenocysteinyl-tRNA(Sec) from L-seryl-tRNA(Sec) (archaeal/eukaryal route)
Step 2 of 2: O-phospho-L-seryl-tRNA(Sec):L-selenocysteinyl-tRNA synthase (EC 2.9.1.2). Genes: TASK_LOCUS6208 (A0A0R3W7F5)
  O-phospho-L-seryl-tRNA(Sec) + selenophosphate + H2O = L-selenocysteinyl-tRNA(Sec) + 2 phosphate [RHEA:25041]
